Lipoprotein biosynthesis (signal peptide cleavage) in Vreelandella nanhaiensis

Class: Protein modification. Proteins placed by automatic annotation (unreviewed entries).

Other members. Genes: lspA (ELY38_05535, A0A3S0WA22), lspA (ELY38_14060, A0A3S0Y4P4), lspA (ELY38_15015, A0A433KJ60), lspA (ELY38_08585, A0A433KRB0)
